Na+-translocating Fd:NADH oxidoreductase in Eggerthella lenta DSM 2243

Genome GCF_000024265.1 (Actinomycetota); 6 of 6 orthologous groups present.

- RnfA, Na+-translocating ferredoxin:NAD+ oxidoreductase RNF, RnfA subunit (COG4657; EC 7.2.1.2): ELEN_RS03485 (WP_009306469.1, 197 aa)
- RnfB, Na+-translocating ferredoxin:NAD+ oxidoreductase RNF, RnfB subunit (COG2878; EC 7.2.1.2): ELEN_RS03480 (WP_015760101.1, 267 aa), ELEN_RS06500 (WP_015760508.1, 375 aa)
- RnfC, Na+-translocating ferredoxin:NAD+ oxidoreductase  RNF, RnfC subunit (COG4656; EC 7.2.1.2): ELEN_RS03505 (WP_231566125.1, 425 aa)
- RnfD, Na+-translocating ferredoxin:NAD+ oxidoreductase  RNF, RnfD subunit (COG4658; EC 7.2.1.2): ELEN_RS03500 (WP_009306466.1, 327 aa)
- RnfE, Na+-translocating ferredoxin:NAD+ oxidoreductase  RNF, RnfE subunit (COG4660; EC 7.2.1.2): ELEN_RS03490 (WP_009306468.1, 235 aa)
- RnfG, Na+-translocating ferredoxin:NAD+ oxidoreductase RNF, RnfG subunit (COG4659; EC 7.2.1.2): ELEN_RS03495 (WP_009607890.1, 202 aa)
